Thiamine diphosphate biosynthesis in Paenibacillus rhizosphaerae

Class: Cofactor biosynthesis. Proteins placed by automatic annotation (unreviewed entries).

Sub-pathway: 4-methyl-5-(2-phosphoethyl)-thiazole from 5-(2-hydroxyethyl)-4-methylthiazole
Step 1 of 1: hydroxyethylthiazole kinase (EC 2.7.1.50). Genes: thiM (BK138_05415, A0A1R1F4P3)
  5-(2-hydroxyethyl)-4-methylthiazole + ATP = 4-methyl-5-(2-phosphooxyethyl)-thiazole + ADP + H(+) [RHEA:24212]

Sub-pathway: thiamine phosphate from 4-amino-2-methyl-5-diphosphomethylpyrimidine and 4-methyl-5-(2-phosphoethyl)-thiazole
Step 1 of 1: thiamine phosphate synthase (EC 2.5.1.3). Genes: thiE (BK138_15905, A0A1R1ES26)
  2-[(2R,5Z)-2-carboxy-4-methylthiazol-5(2H)-ylidene]ethyl phosphate + 4-amino-2-methyl-5-(diphosphooxymethyl)pyrimidine + 2 H(+) = thiamine phosphate + CO2 + diphosphate [RHEA:47844]
  2-(2-carboxy-4-methylthiazol-5-yl)ethyl phosphate + 4-amino-2-methyl-5-(diphosphooxymethyl)pyrimidine + 2 H(+) = thiamine phosphate + CO2 + diphosphate [RHEA:47848]
  4-methyl-5-(2-phosphooxyethyl)-thiazole + 4-amino-2-methyl-5-(diphosphooxymethyl)pyrimidine + H(+) = thiamine phosphate + diphosphate [RHEA:22328]

Not placed at a step:
Member: glycine oxidase (EC 1.4.3.19). Genes: BK138_15890 (A0A1R1ES64)
  glycine + O2 + H2O = glyoxylate + H2O2 + NH4(+) [RHEA:11532]
Member: tRNA uracil 4-sulfurtransferase (EC 2.8.1.4). Genes: thiI (BK138_12125, A0A1R1EUJ6)
  [ThiI sulfur-carrier protein]-S-sulfanyl-L-cysteine + a uridine in tRNA + 2 reduced [2Fe-2S]-[ferredoxin] + ATP + H(+) = [ThiI sulfur-carrier protein]-L-cysteine + a 4-thiouridine in tRNA + 2 oxidized [2Fe-2S]-[ferredoxin] + AMP + diphosphate [RHEA:24176]
  [ThiS sulfur-carrier protein]-C-terminal Gly-Gly-AMP + S-sulfanyl-L-cysteinyl-[cysteine desulfurase] + AH2 = [ThiS sulfur-carrier protein]-C-terminal-Gly-aminoethanethioate + L-cysteinyl-[cysteine desulfurase] + A + AMP + 2 H(+) [RHEA:43340]
Member: thiazole synthase (EC 2.8.1.10). Genes: thiG (BK138_15895, A0A1R1ESD6)
  [ThiS sulfur-carrier protein]-C-terminal-Gly-aminoethanethioate + 2-iminoacetate + 1-deoxy-D-xylulose 5-phosphate = [ThiS sulfur-carrier protein]-C-terminal Gly-Gly + 2-[(2R,5Z)-2-carboxy-4-methylthiazol-5(2H)-ylidene]ethyl phosphate + 2 H2O + H(+) [RHEA:26297]
Member: aminopyrimidine aminohydrolase (EC 3.5.99.2). Genes: pqqC (BK138_31155, A0A1R1EAH8), BK138_05420 (A0A1R1F1L9)
  4-amino-5-aminomethyl-2-methylpyrimidine + H2O = 4-amino-5-hydroxymethyl-2-methylpyrimidine + NH4(+) [RHEA:31799]
  thiamine + H2O = 5-(2-hydroxyethyl)-4-methylthiazole + 4-amino-5-hydroxymethyl-2-methylpyrimidine + H(+) [RHEA:17509]
